7,8-dihydroneopterin triphosphate biosynthesis in Ancylobacter rudongensis

Class: Cofactor biosynthesis. Proteins placed by automatic annotation (unreviewed entries).

Sub-pathway: 7,8-dihydroneopterin triphosphate from GTP
Step 1 of 1: GTP cyclohydrolase I (EC 3.5.4.16). Genes: folE (SAMN05660859_0980, A0A1G4Q5T4)
  GTP + H2O = 7,8-dihydroneopterin 3'-triphosphate + formate + H(+) [RHEA:17473]
